Organism: Homo sapiens
Evidence: text mining, prediction, high-throughput screens or automatic expansion of pathway diagrams; not curated as such by hand

Text-mined or predicted regulation:
Transcription factors without a cited paper, each regulates transcription of [this gene product]: BATF, BCL11A, BCL3, BCLAF1, CHD2, E2F6, EBF1, EP300, GTF2B, IRF4, JUND, MAX, MEF2A, MEF2C, NFKB1, PBX3, POU2F2, PRDM1, RAD21, RXRA, SMARCC1, SMC3, SP1, SRF, STAT3, TBP, TCF12, USF1, YY1, ZEB1 [ENCODE-distal]; CEBPA, ETS1, HNF4A, VDR, ZNF263 [PAZAR, DoRothEA confidence D]; CTCF, EGR1, TFAP2C [ENCODE-distal, PAZAR, DoRothEA confidence D]; PAX5 [ARACNe-GTEx, ENCODE-distal, ReMap, DoRothEA confidence C]; RARA [ReMap, DoRothEA confidence D]; SPI1 [ARACNe-GTEx, ENCODE-distal, HOCOMOCO, PAZAR, DoRothEA confidence B]

Target: CORO1A
Identifier: P31146
Protein name: Coronin-1A